3-deoxy-D-manno-octulosonate biosynthesis in Terasakiella magnetica

Class: Carbohydrate biosynthesis. Proteins placed by automatic annotation (unreviewed entries).

Sub-pathway: 3-deoxy-D-manno-octulosonate from D-ribulose 5-phosphate
Step 2 of 3: 3-deoxy-8-phosphooctulonate synthase (EC 2.5.1.55). Genes: kdsA (MTBPR1_10304, A0A1C3RCP8)
  D-arabinose 5-phosphate + phosphoenolpyruvate + H2O = 3-deoxy-alpha-D-manno-2-octulosonate-8-phosphate + phosphate [RHEA:14053]
